Organism: Coriobacterium glomerans PW2, genome GCF_000195315.1 (Actinomycetota); 9 of 16 orthologous groups of one pathway present.

- RsmA, 16S rRNA A1518 and A1519 N6-dimethyltransferase RsmA/KsgA/DIM1 (COG0030; EC 2.1.1.182): CORGL_RS01820 (WP_013708217.1, 313 aa)
  adenosine(1518)/adenosine(1519) in 16S rRNA + 4 S-adenosyl-L-methionine = N(6)-dimethyladenosine(1518)/N(6)-dimethyladenosine(1519) in 16S rRNA + 4 S-adenosyl-L-homocysteine + 4 H(+)
- RsmB, 16S rRNA C967 or C1407 C5-methylase, RsmB/RsmF family (COG0144; EC 2.1.1.176): CORGL_RS03725 (WP_013708588.1, 325 aa), CORGL_RS05490 (WP_013708927.1, 470 aa)
  cytidine(967) in 16S rRNA + S-adenosyl-L-methionine = 5-methylcytidine(967) in 16S rRNA + S-adenosyl-L-homocysteine + H(+)
- RsmD, 16S rRNA G966 N2-methylase RsmD (COG0742; EC 2.1.1.171): CORGL_RS05405 (WP_013708910.1, 203 aa)
  guanosine(966) in 16S rRNA + S-adenosyl-L-methionine = N(2)-methylguanosine(966) in 16S rRNA + S-adenosyl-L-homocysteine + H(+)
- RsmG, 16S rRNA G527 N7-methylase RsmG (COG0357; EC 2.1.1.170): CORGL_RS09750 (WP_013709636.1, 251 aa)
  guanosine(527) in 16S rRNA + S-adenosyl-L-methionine = N(7)-methylguanosine(527) in 16S rRNA + S-adenosyl-L-homocysteine
- RmsH, 16S rRNA C1402 N4-methylase RsmH (COG0275; EC 2.1.1.199): CORGL_RS03840 (WP_013708611.1, 321 aa)
  cytidine(1402) in 16S rRNA + S-adenosyl-L-methionine = N(4)-methylcytidine(1402) in 16S rRNA + S-adenosyl-L-homocysteine + H(+)
- RsmI, 16S rRNA C1402 (ribose-2'-O) methylase RsmI (COG0313; EC 2.1.1.198): CORGL_RS01810 (WP_013708215.1, 309 aa)
  cytidine(1402) in 16S rRNA + S-adenosyl-L-methionine = 2'-O-methylcytidine(1402) in 16S rRNA + S-adenosyl-L-homocysteine + H(+)
- RimM, 16S rRNA maturation factor RimM (COG0806): CORGL_RS04430 (WP_245526952.1, 168 aa)
- RsuA, 16S rRNA U516 or 23S rRNA U2605 pseudouridylate synthase RsuA (COG1187; EC 5.4.99.19): CORGL_RS04620 (WP_049777735.1, 269 aa)
  uridine(516) in 16S rRNA = pseudouridine(516) in 16S rRNA
- YbeY, 16S rRNA maturation RNase YbeY (COG0319): CORGL_RS04245 (WP_245526949.1, 183 aa)
Not found in this genome: RsmC (COG2813), RsmE (COG1385), IMP4 (COG2136), Nop10 (COG2260), Tsr3 (COG2042), GAR1 (COG3277), RlmE (COG0293)

Pathway or system: 16S rRNA modification.
